LPS lipid A biosynthesis in Chryseobacterium salivictor

Class: Bacterial outer membrane biogenesis. Proteins placed by automatic annotation (unreviewed entries).

Member: UDP-3-O-(3-hydroxymyristoyl)glucosamine N-acyltransferase (EC 2.3.1.191). Genes: lpxD_2 (NBC122_00474, A0A4P6ZCU6)
  a UDP-3-O-[(3R)-3-hydroxyacyl]-alpha-D-glucosamine + a (3R)-hydroxyacyl-[ACP] = a UDP-2-N,3-O-bis[(3R)-3-hydroxyacyl]-alpha-D-glucosamine + holo-[ACP] + H(+) [RHEA:53836]
